(S)-allantoin degradation in Ornithinibacillus halophilus

Class: Nitrogen metabolism. Proteins placed by automatic annotation (unreviewed entries).

Sub-pathway: allantoate from (S)-allantoin
Step 1 of 1: allantoinase (EC 3.5.2.5). Genes: allB (SAMN05216225_10636, A0A1M5MQI3), allB (SAMN05216225_10638, A0A1M5MQX8)
  (S)-allantoin + H2O = allantoate + H(+) [RHEA:17029]
